# CD5L
Organism: Equus caballus

Receptors in cell-cell communication lists:
CD5: listed by ConnectomeDB2025; inferred from the human pair; PMID 9723705